phosphopantothenate biosynthesis I

Organism: Eucalyptus grandis
Source: EgrandisCyc enzyme list, placed on PMN pathways by enzyme name (computationally predicted pathway/genome database)

Identifier: PANTO-PWY
Synonyms: vitamin B5 biosynthesis
Pathway class: Phosphopantothenate Biosynthesis
Linked pathways: β-alanine -> β Alanine Biosynthesis; (R)-4'-phosphopantothenate -> coenzyme A biosynthesis I (prokaryotic); L-valine -> L-valine biosynthesis; (R)-4'-phosphopantothenate -> coenzyme A biosynthesis I (prokaryotic); 3-methyl-2-oxobutanoate -> L-valine biosynthesis
Evidence in the reference record: experimental

Summary (from the reference record of this pathway):
Pantothenate (vitamin B5) is the universal precursor for the synthesis of the 4'-phosphopantetheine moiety of coenzyme A and acyl carrier protein. Only plants and microorganisms can synthesize pantothenate de novo. In contrast to the bacterial biosynthesis of pantothenate (phosphopantothenate biosynthesis I), plant pathways for pantothenate formation are incomplete. Feeding studies in Pisum sativum leaf discs support the existence of a similar biosynthesis pathway of pantothenate via pantoate: when fed with [14C]valine, the radiolabel was incorporated into α-oxoisovalerate, oxopantoate and pantoate. A number of enzymes involved in pantothenate biosynthesis have recently been studied in Arabidopsis through complementation experiments using E.coli pantothenate biosynthetic mutants [PMID 14675432]. The origin of plant β-alanine is uncertain but appears to be different from that of bacteria which synthesize it from L-aspartate. Instead plants seem to produce β-alanine from a variety of other sources, like polyamines, uracil and propionate (see β-alanine biosynthesis II).

Reactions in order:
1. a 5,10-methylenetetrahydrofolate + 3-methyl-2-oxobutanoate + H2O => 2-dehydropantoate + a tetrahydrofolate (EC 2.1.2.11; 3-CH3-2-OXOBUTANOATE-OH-CH3-XFER-RXN)
   enzyme: 3-methyl-2-oxobutanoate hydroxymethyltransferase, encoded by Eucgr.B01984, Eucgr.B01988, Eucgr.B01986
2. 2-dehydropantoate + NADPH + H+ => (R)-pantoate + NADP+ (EC 1.1.1.169; 2-DEHYDROPANTOATE-REDUCT-RXN)
   no enzyme is linked to this step in the database
3. β-alanine + (R)-pantoate + ATP => H+ + (R)-pantothenate + diphosphate + AMP (EC 6.3.2.1; PANTOATE-BETA-ALANINE-LIG-RXN)
   enzyme: pantothenate synthetase, encoded by Eucgr.H00804
4. (R)-pantothenate + ATP => H+ + (R)-4'-phosphopantothenate + ADP (EC 2.7.1.33; PANTOTHENATE-KIN-RXN)
   enzyme: pantothenate kinase, encoded by Eucgr.K02840, Eucgr.B03313, Eucgr.K03312

Genes (7): Eucgr.B01984, Eucgr.B01988, Eucgr.B01986, Eucgr.H00804, Eucgr.K02840, Eucgr.B03313, Eucgr.K03312
